Acetoin degradation in Nocardia ignorata

Class: Ketone degradation. Proteins placed by automatic annotation (unreviewed entries).

Other members. Genes: DFR75_101621 (A0A4R6PS28)
